Vesicle trafficking > post-Golgi trafficking > vesicle tethering > RAB-GTPase activities > F-class RAB GTPase
Zea mays, MapMan bin assignment (PLAZA 5.0)

Identifier: 22.3.4.1.6
Parent bin: Vesicle trafficking > post-Golgi trafficking > vesicle tethering > RAB-GTPase activities

Genes assigned to this bin (4):
- LOC100191530 (uncharacterized LOC100191530)
- LOC100193933 (ras-related protein RABF2a)
- LOC100282900 (uncharacterized LOC100282900)
- LOC100281304 (ras-related protein RHN1)
